L-proline biosynthesis in Clostridium perfringens ATCC 13124

Class: Amino-acid biosynthesis. Proteins placed by automatic annotation (unreviewed entries).

Sub-pathway: L-glutamate 5-semialdehyde from L-glutamate
Step 1 of 2: glutamate 5-kinase (EC 2.7.2.11). Genes: proB (CPF_2904, A0A0H2YQT3)
  L-glutamate + ATP = L-glutamyl 5-phosphate + ADP [RHEA:14877]

Sub-pathway: L-proline from L-glutamate 5-semialdehyde
Step 1 of 1: pyrroline-5-carboxylate reductase (EC 1.5.1.2). Genes: proC (CPF_2969, A0A0H2YRV5)
  L-proline + NADP(+) = (S)-1-pyrroline-5-carboxylate + NADPH + 2 H(+) [RHEA:14109]
  L-proline + NAD(+) = (S)-1-pyrroline-5-carboxylate + NADH + 2 H(+) [RHEA:14105]
